Polyprenyl Metabolism in Oceanibulbus indolifex HEL 45
Subsystem of EMBL GEMs Oceanibulbus indolifex HEL 45, a genome-scale metabolic model of Oceanibulbus indolifex HEL 45. It holds 5 reactions and 2 genes.
The model file names no subsystems; reactions are grouped by the subsystem or pathway that their identifiers have in BiGG, VMH, KEGG or MetaCyc, so a group may be only a fragment of its pathway.

1. DCPDPS
   Farnesyl diphosphate + 7 Isopentenyl diphosphate → 7 Diphosphate + (E,E,E,E,E,E,E,Z,Z) Decaprenyl diphosphate  (cytosol)

2. UDPDPS2
   Isopentenyl diphosphate + (E,E,E,E,E,E,E,Z,Z) Decaprenyl diphosphate → Diphosphate + Undecaprenyl diphosphate  (cytosol)
   Genes: WP_007120422.1

3. Decaprenyl synthase, EC 2.5.1.91
   Farnesyl diphosphate + 7 Isopentenyl diphosphate → 7 Diphosphate + All trans Decaprenyl diphosphate  (cytosol)
   Genes: WP_007120422.1

4. Undecaprenyl-diphosphate synthase
   Isopentenyl diphosphate + All trans Decaprenyl diphosphate → Diphosphate + Undecaprenyl diphosphate  (cytosol)
   Genes: WP_007120422.1

5. 2C-methyl-D-erythritol 2,4 cyclodiphosphate dehydratase
   2-C-methyl-D-erythritol 2,4-cyclodiphosphate + H+ → 1-hydroxy-2-methyl-2-(E)-butenyl 4-diphosphate + H2O  (cytosol)
   Genes: WP_007120331.1

Genes: WP_007120422.1, WP_007120331.1